RNA processing > pre-mRNA splicing > U1/U2/U4/U5-associated Sm accessory ribonucleoprotein complex > component Sm-D3
Trifolium pratense, MapMan bin assignment (PLAZA 5.0)

Identifier: 16.2.2.4
Parent bin: RNA processing > pre-mRNA splicing > U1/U2/U4/U5-associated Sm accessory ribonucleoprotein complex

Genes assigned to this bin (1):
- TPR.G2168
